# Klf16
Organism: Rattus norvegicus (translated from human by orthology)
Identifier: A0A9K3Y7C3

Regulation collected from pathway and interaction resources:
- Src (Proto-oncogene tyrosine-protein kinase Src) activates Klf16 [PhosphoSite, SIGNOR; PMID 22203677]
- Jun (Transcription factor Jun) induces transcription of Klf16 [NTNU.Curated; PMID 18472212]
- Klf16 represses transcription of Klf16 [ExTRI, NTNU.Curated; PMID 18472212]
- Sp1 (Transcription factor Sp1) induces transcription of Klf16 [ExTRI, GEREDB, NTNU.Curated; PMID 18472212]
- Tfap2a induces transcription of Klf16 [ExTRI, NTNU.Curated; PMID 18472212]